AGORA2 Raoultella planticola ATCC 33531: Glyoxylate and dicarboxylate metabolism
Organism: Raoultella planticola ATCC 33531
21 reactions and 34 genes.

1. Formate Dehydrogenase (FDH), EC 1.2.1.2
   Formate + Nicotinamide adenine dinucleotide → Carbon dioxide + Nicotinamide adenine dinucleotide - reduced  (cytosol)
   Genes: g.242501.CDS.3773 or g.242501.CDS.3869 or g.242501.CDS.3635 or g.242501.CDS.3686 or g.242501.CDS.528 or g.242501.CDS.742 or g.242501.CDS.828 or g.242501.CDS.299

2. Glycolaldehyde Dehydrogenase (GCALDD), EC 1.2.1.21
   glycolaldehyde + Water + Nicotinamide adenine dinucleotide → glycolate + 2 proton + Nicotinamide adenine dinucleotide - reduced  (cytosol)
   Genes: g.242501.CDS.3879

3. Glycolate oxidase (GLYCTO1), EC 1.1.3.15
   glycolate + O2 → glyoxylate + Hydrogen peroxide  (cytosol)
   Genes: g.242501.CDS.3677 and unknown gene

4. glyoxalate carboligase (GLXCL), EC 4.1.1.47
   2 glyoxylate + proton → 2-Hydroxy-3-oxopropanoate + Carbon dioxide  (cytosol)
   Genes: g.242501.CDS.4202

5. hydroxypyruvate isomerase (HPYRI), EC 5.3.1.22
   3-hydroxypyruvate ⇌ 2-Hydroxy-3-oxopropanoate  (cytosol)
   Genes: g.242501.CDS.4074

6. tartronate semialdehyde reductase irreversible (TRSAR)
   2-Hydroxy-3-oxopropanoate + proton + Nicotinamide adenine dinucleotide - reduced → D-glycerate + Nicotinamide adenine dinucleotide  (cytosol)
   Genes: (g.242501.CDS.1055 or g.242501.CDS.3656 or g.242501.CDS.3928) or (g.242501.CDS.3656 or g.242501.CDS.1055 or g.242501.CDS.3928)

7. Glycerate Kinase (GLYCK2), EC 2.7.1.165, 2.7.1.31
   ATP + D-glycerate → D-Glycerate 2-phosphate + ADP + proton  (cytosol)
   Genes: g.242501.CDS.2216 or g.242501.CDS.2982

8. (R,R)-tartrate carboxy-lyase (D-glycerate-forming) (TARCGLYL), EC 4.1.1.73
   proton + L-tartrate ⇌ Carbon dioxide + D-glycerate  (cytosol)
   Genes: g.242501.CDS.4468 and g.242501.CDS.4468

9. tartronate semialdehyde reductase, NADP (TRSARry), EC 1.1.1.60
   2-Hydroxy-3-oxopropanoate + proton + Nicotinamide adenine dinucleotide phosphate - reduced ⇌ D-glycerate + Nicotinamide adenine dinucleotide phosphate  (cytosol)
   Genes: (g.242501.CDS.1055 or g.242501.CDS.3656 or g.242501.CDS.3928) or (g.242501.CDS.3928 or g.242501.CDS.1055 or g.242501.CDS.3656)

10. Glyoxylate Oxidase (GLXO1)
   glyoxylate + Water + Nicotinamide adenine dinucleotide → 2 proton + Nicotinamide adenine dinucleotide - reduced + oxalate(2-)  (cytosol)
   Genes: g.242501.CDS.2878 or g.242501.CDS.2892 or g.242501.CDS.2376 or g.242501.CDS.1253 or g.242501.CDS.2087 or g.242501.CDS.1450 or g.242501.CDS.4870 or g.242501.CDS.4926

11. Glyoxylate synthase, reversible (GLXS), EC 2.3.3.9
   Coenzyme A + proton + L-malate ⇌ Acetyl-CoA + glyoxylate + Water  (cytosol)
   Genes: g.242501.CDS.133

12. Glycolate dehydrogenase (NAD) (GLYCLTDx), EC 1.1.1.26
   glyoxylate + proton + Nicotinamide adenine dinucleotide - reduced → glycolate + Nicotinamide adenine dinucleotide  (cytosol)
   Genes: (g.242501.CDS.4473 and g.242501.CDS.4473) or g.242501.CDS.4473

13. Glycolate oxidase (GLYCTO2), EC 1.1.3.15
   glycolate + Ubiquinone-8 → glyoxylate + Ubiquinol-8  (cytosol)
   Genes: unknown gene and g.242501.CDS.3677 and unknown gene

14. Glycolate Dehydrogenase (NADP) (GLYCLTDy), EC 1.1.1.79
   glyoxylate + proton + Nicotinamide adenine dinucleotide phosphate - reduced → glycolate + Nicotinamide adenine dinucleotide phosphate  (cytosol)
   Genes: g.242501.CDS.4473 and g.242501.CDS.4473

15. Glycolate oxidase (GLYCTO3), EC 1.1.3.15
   glycolate + Menaquinone 8 → glyoxylate + Menaquinol 8  (cytosol)
   Genes: unknown genes and g.242501.CDS.3677

16. Glycolate oxidase (GLYCTO4), EC 1.1.3.15
   2-Demethylmenaquinone 8 + glycolate → 2-Demethylmenaquinol 8 + glyoxylate  (cytosol)
   Genes: g.242501.CDS.3677 and unknown genes

17. Glycoaldehyde:CO2 ligase (GCALDL), EC 4.1.1.40
   Carbon dioxide + glycolaldehyde → proton + 3-hydroxypyruvate  (cytosol)
   Genes: g.242501.CDS.3665 or g.242501.CDS.2938 or g.242501.CDS.3621 or g.242501.CDS.70

18. lacaldehyde reductase (S-propane-1,2-diol forming) (LCARS), EC 1.1.1.77
   proton + (S)-lactaldehyde + Nicotinamide adenine dinucleotide - reduced ⇌ (S)-propane-1,2-diol + Nicotinamide adenine dinucleotide  (cytosol)
   Genes: g.242501.CDS.1542 or g.242501.CDS.1542

19. Phosphoglycolate Phosphatase (PGLYCP), EC 3.1.3.18
   2-phosphonatoglycolate(3-) + Water → glycolate + hydrogenphosphate  (cytosol)
   Genes: g.242501.CDS.971

20. tartrate dehydrogenase (TARTRDH), EC 1.1.1.93
   Nicotinamide adenine dinucleotide + L-tartrate ⇌ proton + Nicotinamide adenine dinucleotide - reduced + Oxaloglycolate  (cytosol)
   Genes: (g.242501.CDS.4468 and g.242501.CDS.4468) or g.242501.CDS.4468

21. meso-Tartaric acid:NAD+ oxidoreductase (TARTRDH2), EC 1.1.1.93
   Nicotinamide adenine dinucleotide + meso-Tartrate ⇌ proton + Nicotinamide adenine dinucleotide - reduced + Oxaloglycolate  (cytosol)
   Genes: (g.242501.CDS.4468 and g.242501.CDS.4468) or g.242501.CDS.4468